# Protein homeostasis > ubiquitin-proteasome system > ubiquitin-fold protein deconjugation > SUMO deconjugation

Organism: Citrus clementina
Source: MapMan bin assignment (PLAZA 5.0)

Protein homeostasis > ubiquitin-proteasome system > ubiquitin-fold protein deconjugation > SUMO deconjugation > protease (ELS) (1):
LOC18032720

Protein homeostasis > ubiquitin-proteasome system > ubiquitin-fold protein deconjugation > SUMO deconjugation > protease (SPF) (1):
LOC18041270

Protein homeostasis > ubiquitin-proteasome system > ubiquitin-fold protein deconjugation > SUMO deconjugation > protease (OTS) (1):
LOC18043793

Protein homeostasis > ubiquitin-proteasome system > ubiquitin-fold protein deconjugation > SUMO deconjugation > protease (FUG) (1):
LOC18047731

Protein homeostasis > ubiquitin-proteasome system > ubiquitin-fold protein deconjugation > SUMO deconjugation > peptidase (DeSI) (1):
LOC18048182

Identifier: 19.2.3.2
Parent bin: Protein homeostasis > ubiquitin-proteasome system > ubiquitin-fold protein deconjugation
Child terms with annotated genes: Protein homeostasis > ubiquitin-proteasome system > ubiquitin-fold protein deconjugation > SUMO deconjugation > protease (ELS) (1); Protein homeostasis > ubiquitin-proteasome system > ubiquitin-fold protein deconjugation > SUMO deconjugation > protease (SPF) (1); Protein homeostasis > ubiquitin-proteasome system > ubiquitin-fold protein deconjugation > SUMO deconjugation > protease (OTS) (1); Protein homeostasis > ubiquitin-proteasome system > ubiquitin-fold protein deconjugation > SUMO deconjugation > protease (FUG) (1); Protein homeostasis > ubiquitin-proteasome system > ubiquitin-fold protein deconjugation > SUMO deconjugation > peptidase (DeSI) (1)
